Propanoate degradation in Austwickia chelonae NBRC 105200

Class: Organic acid metabolism. Proteins placed by automatic annotation (unreviewed entries).

Member: aconitate hydratase (EC 4.2.1.3). Genes: acn (AUCHE_05_04980, K6VQF3)
  citrate = D-threo-isocitrate [RHEA:10336]
Member: 3-isopropylmalate dehydratase (EC 4.2.1.33). Genes: leuC (AUCHE_01_01660, K6VIP8)
  (2R,3S)-3-isopropylmalate = (2S)-2-isopropylmalate [RHEA:32287]
